L-homocysteine biosynthesis in Chitinophaga flava

Class: Amino-acid biosynthesis. Proteins placed by automatic annotation (unreviewed entries).

Sub-pathway: L-homocysteine from S-adenosyl-L-homocysteine
Step 1 of 1: adenosylhomocysteinase (EC 3.13.2.1). Genes: ahcY (DF182_06265, A0A365Y1M7)
  S-adenosyl-L-homocysteine + H2O = L-homocysteine + adenosine [RHEA:21708]
